# RNA biosynthesis > RNA polymerase II-dependent transcription > transcription co-activation > MEDIATOR complex > head module > component MED8

Organism: Eragrostis curvula
Source: MapMan bin assignment (PLAZA 5.0)

Genes assigned to this bin (2):
- EJB05_43962
- EJB05_54692

Identifier: 15.3.4.4.1.2
Parent bin: RNA biosynthesis > RNA polymerase II-dependent transcription > transcription co-activation > MEDIATOR complex > head module
